# Phytohormone action > cytokinin > perception and signal transduction > A-type ARR response negative regulator

Organism: Erigeron canadensis
Source: MapMan bin assignment (PLAZA 5.0)

Genes assigned to this bin (7):
ECA232G2201, ECA233G0747, ECA238G2067, ECA246G5070, ECA247G0033, ECA248G0495, ECA248G3807

Identifier: 11.4.2.5
Parent bin: Phytohormone action > cytokinin > perception and signal transduction
